Organism: Chenopodium quinoa
Source: MapMan bin assignment (MapMan store resource 546)

Subgroup 1 (6):
aur62002943-ra, aur62007752-ra, aur62019569-ra, aur62039019-ra, aur62042896-ra, aur62043190-ra

Regulatory PPC-phosphorylating kinase (3):
aur62004855-ra, aur62015578-ra, aur62040938-ra

MapMan bin: Photosynthesis > CAM/C4 photosynthesis > phosphoenolpyruvate (PEP) carboxylase activity
Identifier: 1.4.1
Parent bin: Photosynthesis > CAM/C4 photosynthesis
Child terms with annotated genes: Photosynthesis > CAM/C4 photosynthesis > phosphoenolpyruvate (PEP) carboxylase activity > PEP carboxylase (PPC) (6); Photosynthesis > CAM/C4 photosynthesis > phosphoenolpyruvate (PEP) carboxylase activity > regulatory PPC-phosphorylating kinase (PPCK) (3)
